MapMan bin: Lipid metabolism > fatty acid biosynthesis > mitochondrial fatty acid synthase (mtFAS) system > enoyl-ACP reductase (mtER)
Species: Lotus japonicus
Database: MapMan bin assignment (PLAZA 5.0)
Identifier: 5.1.5.7
Parent bin: Lipid metabolism > fatty acid biosynthesis > mitochondrial fatty acid synthase (mtFAS) system

Genes assigned to this bin (1):
- Lj3g0021313
